Flavobacterium_frigidarium_S26_bc22_testmultiplegenomes (TheMEMOLab/SalmonMicrobialGenomeAtlas_SMGA): Exchange/demand reaction
Organism: Flavobacterium frigidarium
69 reactions and 102 genes.

1. Demand for ATP, Cytosolic
   ATP + H2O => ADP + H+ + phosphate  (cytosol)

2. DNA replication
   => DNA replication  (cytosol)
   Genes: Flavobacterium_frigidarium_S26_bc22__testmultiplegenomes.RAST.CDS.3248 or (Flavobacterium_frigidarium_S26_bc22__testmultiplegenomes.RAST.CDS.2316 and Flavobacterium_frigidarium_S26_bc22__testmultiplegenomes.RAST.CDS.2850 and Flavobacterium_frigidarium_S26_bc22__testmultiplegenomes.RAST.CDS.1639 and Flavobacterium_frigidarium_S26_bc22__testmultiplegenomes.RAST.CDS.3313 and (Flavobacterium_frigidarium_S26_bc22__testmultiplegenomes.RAST.CDS.139 or Flavobacterium_frigidarium_S26_bc22__testmultiplegenomes.RAST.CDS.2060 or Flavobacterium_frigidarium_S26_bc22__testmultiplegenomes.RAST.CDS.426 or Flavobacterium_frigidarium_S26_bc22__testmultiplegenomes.RAST.CDS.1572) and (Flavobacterium_frigidarium_S26_bc22__testmultiplegenomes.RAST.CDS.3226 or Flavobacterium_frigidarium_S26_bc22__testmultiplegenomes.RAST.CDS.3228) and Flavobacterium_frigidarium_S26_bc22__testmultiplegenomes.RAST.CDS.1423 and Flavobacterium_frigidarium_S26_bc22__testmultiplegenomes.RAST.CDS.2495 and Flavobacterium_frigidarium_S26_bc22__testmultiplegenomes.RAST.CDS.2432 and Flavobacterium_frigidarium_S26_bc22__testmultiplegenomes.RAST.CDS.1435 and Flavobacterium_frigidarium_S26_bc22__testmultiplegenomes.RAST.CDS.507 and Flavobacterium_frigidarium_S26_bc22__testmultiplegenomes.RAST.CDS.1920) or (Flavobacterium_frigidarium_S26_bc22__testmultiplegenomes.RAST.CDS.2993 or Flavobacterium_frigidarium_S26_bc22__testmultiplegenomes.RAST.CDS.2272 or Flavobacterium_frigidarium_S26_bc22__testmultiplegenomes.RAST.CDS.3367)

3. Protein biosynthesis
   => Protein biosynthesis  (cytosol)
   Genes: (Flavobacterium_frigidarium_S26_bc22__testmultiplegenomes.RAST.CDS.1099 and Flavobacterium_frigidarium_S26_bc22__testmultiplegenomes.RAST.CDS.831 and Flavobacterium_frigidarium_S26_bc22__testmultiplegenomes.RAST.CDS.1100 and Flavobacterium_frigidarium_S26_bc22__testmultiplegenomes.RAST.CDS.1115 and Flavobacterium_frigidarium_S26_bc22__testmultiplegenomes.RAST.CDS.1118 and Flavobacterium_frigidarium_S26_bc22__testmultiplegenomes.RAST.CDS.2112 and Flavobacterium_frigidarium_S26_bc22__testmultiplegenomes.RAST.CDS.2502 and Flavobacterium_frigidarium_S26_bc22__testmultiplegenomes.RAST.CDS.1105 and Flavobacterium_frigidarium_S26_bc22__testmultiplegenomes.RAST.CDS.2527 and Flavobacterium_frigidarium_S26_bc22__testmultiplegenomes.RAST.CDS.2442 and Flavobacterium_frigidarium_S26_bc22__testmultiplegenomes.RAST.CDS.2343 and Flavobacterium_frigidarium_S26_bc22__testmultiplegenomes.RAST.CDS.1112 and Flavobacterium_frigidarium_S26_bc22__testmultiplegenomes.RAST.CDS.1127 and Flavobacterium_frigidarium_S26_bc22__testmultiplegenomes.RAST.CDS.993 and Flavobacterium_frigidarium_S26_bc22__testmultiplegenomes.RAST.CDS.1106 and Flavobacterium_frigidarium_S26_bc22__testmultiplegenomes.RAST.CDS.2387 and Flavobacterium_frigidarium_S26_bc22__testmultiplegenomes.RAST.CDS.2066 and Flavobacterium_frigidarium_S26_bc22__testmultiplegenomes.RAST.CDS.2396 and Flavobacterium_frigidarium_S26_bc22__testmultiplegenomes.RAST.CDS.1009 and Flavobacterium_frigidarium_S26_bc22__testmultiplegenomes.RAST.CDS.1647 and Flavobacterium_frigidarium_S26_bc22__testmultiplegenomes.RAST.CDS.1969 and Flavobacterium_frigidarium_S26_bc22__testmultiplegenomes.RAST.CDS.1107 and Flavobacterium_frigidarium_S26_bc22__testmultiplegenomes.RAST.CDS.1121 and Flavobacterium_frigidarium_S26_bc22__testmultiplegenomes.RAST.CDS.1997 and Flavobacterium_frigidarium_S26_bc22__testmultiplegenomes.RAST.CDS.1122 and Flavobacterium_frigidarium_S26_bc22__testmultiplegenomes.RAST.CDS.1806 and Flavobacterium_frigidarium_S26_bc22__testmultiplegenomes.RAST.CDS.1120 and Flavobacterium_frigidarium_S26_bc22__testmultiplegenomes.RAST.CDS.2067 and Flavobacterium_frigidarium_S26_bc22__testmultiplegenomes.RAST.CDS.2854 and Flavobacterium_frigidarium_S26_bc22__testmultiplegenomes.RAST.CDS.1985 and Flavobacterium_frigidarium_S26_bc22__testmultiplegenomes.RAST.CDS.2395 and Flavobacterium_frigidarium_S26_bc22__testmultiplegenomes.RAST.CDS.1104 and Flavobacterium_frigidarium_S26_bc22__testmultiplegenomes.RAST.CDS.1109 and Flavobacterium_frigidarium_S26_bc22__testmultiplegenomes.RAST.CDS.836 and Flavobacterium_frigidarium_S26_bc22__testmultiplegenomes.RAST.CDS.2113 and Flavobacterium_frigidarium_S26_bc22__testmultiplegenomes.RAST.CDS.1934 and (Flavobacterium_frigidarium_S26_bc22__testmultiplegenomes.RAST.CDS.1566 or Flavobacterium_frigidarium_S26_bc22__testmultiplegenomes.RAST.CDS.1565) and Flavobacterium_frigidarium_S26_bc22__testmultiplegenomes.RAST.CDS.1558 and Flavobacterium_frigidarium_S26_bc22__testmultiplegenomes.RAST.CDS.1108 and Flavobacterium_frigidarium_S26_bc22__testmultiplegenomes.RAST.CDS.1831 and Flavobacterium_frigidarium_S26_bc22__testmultiplegenomes.RAST.CDS.2853 and Flavobacterium_frigidarium_S26_bc22__testmultiplegenomes.RAST.CDS.1113 and Flavobacterium_frigidarium_S26_bc22__testmultiplegenomes.RAST.CDS.1114 and Flavobacterium_frigidarium_S26_bc22__testmultiplegenomes.RAST.CDS.1098 and Flavobacterium_frigidarium_S26_bc22__testmultiplegenomes.RAST.CDS.2598 and Flavobacterium_frigidarium_S26_bc22__testmultiplegenomes.RAST.CDS.939 and Flavobacterium_frigidarium_S26_bc22__testmultiplegenomes.RAST.CDS.1503 and Flavobacterium_frigidarium_S26_bc22__testmultiplegenomes.RAST.CDS.1101 and Flavobacterium_frigidarium_S26_bc22__testmultiplegenomes.RAST.CDS.1676 and Flavobacterium_frigidarium_S26_bc22__testmultiplegenomes.RAST.CDS.919 and Flavobacterium_frigidarium_S26_bc22__testmultiplegenomes.RAST.CDS.1451 and Flavobacterium_frigidarium_S26_bc22__testmultiplegenomes.RAST.CDS.1126 and Flavobacterium_frigidarium_S26_bc22__testmultiplegenomes.RAST.CDS.3210 and Flavobacterium_frigidarium_S26_bc22__testmultiplegenomes.RAST.CDS.2500 and Flavobacterium_frigidarium_S26_bc22__testmultiplegenomes.RAST.CDS.910 and Flavobacterium_frigidarium_S26_bc22__testmultiplegenomes.RAST.CDS.2499 and Flavobacterium_frigidarium_S26_bc22__testmultiplegenomes.RAST.CDS.1123 and Flavobacterium_frigidarium_S26_bc22__testmultiplegenomes.RAST.CDS.2597 and Flavobacterium_frigidarium_S26_bc22__testmultiplegenomes.RAST.CDS.1117 and Flavobacterium_frigidarium_S26_bc22__testmultiplegenomes.RAST.CDS.2852 and Flavobacterium_frigidarium_S26_bc22__testmultiplegenomes.RAST.CDS.1096 and Flavobacterium_frigidarium_S26_bc22__testmultiplegenomes.RAST.CDS.2114 and Flavobacterium_frigidarium_S26_bc22__testmultiplegenomes.RAST.CDS.748 and Flavobacterium_frigidarium_S26_bc22__testmultiplegenomes.RAST.CDS.1116 and Flavobacterium_frigidarium_S26_bc22__testmultiplegenomes.RAST.CDS.1111 and Flavobacterium_frigidarium_S26_bc22__testmultiplegenomes.RAST.CDS.1110 and Flavobacterium_frigidarium_S26_bc22__testmultiplegenomes.RAST.CDS.2299 and Flavobacterium_frigidarium_S26_bc22__testmultiplegenomes.RAST.CDS.1119 and Flavobacterium_frigidarium_S26_bc22__testmultiplegenomes.RAST.CDS.1124) or Flavobacterium_frigidarium_S26_bc22__testmultiplegenomes.RAST.CDS.552 or Flavobacterium_frigidarium_S26_bc22__testmultiplegenomes.RAST.CDS.1523 or Flavobacterium_frigidarium_S26_bc22__testmultiplegenomes.RAST.CDS.2394 or Flavobacterium_frigidarium_S26_bc22__testmultiplegenomes.RAST.CDS.2397

4. RNA transcription
   => RNA transcription  (cytosol)
   Genes: (Flavobacterium_frigidarium_S26_bc22__testmultiplegenomes.RAST.CDS.2399 or Flavobacterium_frigidarium_S26_bc22__testmultiplegenomes.RAST.CDS.2398) and Flavobacterium_frigidarium_S26_bc22__testmultiplegenomes.RAST.CDS.2123 and Flavobacterium_frigidarium_S26_bc22__testmultiplegenomes.RAST.CDS.1632 and Flavobacterium_frigidarium_S26_bc22__testmultiplegenomes.RAST.CDS.703 and Flavobacterium_frigidarium_S26_bc22__testmultiplegenomes.RAST.CDS.2297 and Flavobacterium_frigidarium_S26_bc22__testmultiplegenomes.RAST.CDS.1097 and Flavobacterium_frigidarium_S26_bc22__testmultiplegenomes.RAST.CDS.1856 and (Flavobacterium_frigidarium_S26_bc22__testmultiplegenomes.RAST.CDS.2399 or Flavobacterium_frigidarium_S26_bc22__testmultiplegenomes.RAST.CDS.2398)

Boundary reactions, cytosol, leaves the system: 5-deoxyribose; KDO(2)-lipid IV(A) with laurate.

Boundary reactions, extracellular space, both ways: 1,2-Diacyl-sn-glycerol (dioctadecanoyl, n-C18:0); 2-Hydroxyphenylacetate; Acetate; Acetaldehyde; Adenosylcobalamin; D-Alanyl-D-alanine; L-arginine; Arsenobetaine; L-aspartate; Biotin; benzoate; Benzamide; calcium(2+); Cob(I)alamin; Cadmium; L-cysteinylglycine; Choline; Chloride; Carbon dioxide; Co2+; Cu2+; laurate; Ethanol; Fe2+; Fe3+; glycolaldehyde; L-glutamate; glycine betaine; Glycerol; proton; Water; Hexadecanoate (n-C16:0); Hg2+; L-isoleucine; potassium; D-lactate; magnesium; Mn2+; Sodium; Nicotinate; Ammonium; NMN; Nitrite; Nitrate; O2; Lead; L-phenylalanine; Protoheme; hydrogenphosphate; Diphosphate; Pyridoxal; Riboflavin; Siroheme; sulfate; Spermidine; Succinate; Thiamin; L-tryptophan; L-valine; xanthosine; aldehydo-D-xylose; Zinc.

Boundary reactions, cytosol, both ways: Produced biomass.